RTN4RL1
Organism: Macaca mulatta

Ligands in cell-cell communication lists:
1. ADGRB1: listed by ConnectomeDB2025; inferred from the human pair; PMID 30477585
2. OMG: listed by ConnectomeDB2025; inferred from the human pair; PMID 12068310
3. RTN4: listed by ConnectomeDB2025; inferred from the human pair; PMID 22133682